A KEGG organism pathway
Organism: Mirounga leonina (Southern elephant seal) (Eukaryotes > Animals > Mammals > Carnivora)
Genes are placed on KEGG's reference pathway by orthology. The organism may not use every step.

Interactions and regulation (reference wiring, genes placed by orthology):
- Key: -> activation, -| inhibition, => induced expression, =| repressed expression, --- binding, -+- dissociation, ..> indirect effect, -/- lost interaction, ... state change.
- Prostaglandin I2 -> ADRB1 group (ADRB1, ADRB2, DRD1, DRD5, ADORA2A, HTR4, HTR6, PTGER2, ADCYAP1R1, VIPR2, CRHR2, LHCGR, TSHR, MC2R, GLP1R, GPR119, FSHR, GIPR, NPR1, 118006623 [ADRB2], 118006646 [HTR4], 118027169 [CRHR1])
- ADRB1 group -> 118023087 [GNAS]/118024008 [GNAS]/118024010 [GNAS]
- 118023087 [GNAS]/118024008 [GNAS]/118024010 [GNAS] -> ADCY1 group (ADCY1, ADCY2, ADCY3, ADCY4, ADCY5, ADCY6, ADCY7, ADCY8, ADCY9)
- ADCY1 group -> 3',5'-Cyclic AMP
- 3',5'-Cyclic AMP -> HCN2/HCN4; CNGA1 group (CNGA1, CNGA2, CNGA3, CNGA4, CNGB1, CNGB3); RAPGEF3/RAPGEF4; PRKACA/PRKACB; POPDC1/POPDC2/POPDC3
- RAPGEF3/RAPGEF4 -> RRAS/RRAS2; MAPK8/MAPK9/118010368 [JNK]; RAP1A/RAP1B/118010439 [RAP1A]
- RRAS/RRAS2 -> PLD2/PLD1; PLCE1
- PLCE1 -> Diacylglycerol; D-myo-Inositol 1,4,5-trisphosphate
- PLD2/PLD1 -> Phosphatidate
- RAP1A/RAP1B/118010439 [RAP1A] -> PLCE1; TIAM1; VAV2/VAV1/VAV3; ARAP3; 118001767 [AF6]/118001899 [AF6]; PIK3CB group (PIK3CB, PIK3CD, PIK3CA, PIK3R1, PIK3R3, PIK3R2); BRAF; RAF1
- VAV2/VAV1/VAV3 -> RAC1 group (RAC1, RAC2, RAC3, 118018155 [RAC1])
- RAC1 group -> PAK1
- TIAM1 -> RAC1 group
- ARAP3 -| RHOA
- BRAF -> MAP2K1/MAP2K2 (phosphorylation)
- MAP2K1/MAP2K2 -> MAPK3/MAPK1 (phosphorylation)
- MAPK3/MAPK1 -> CREB1 group (CREB1, CREB3L1, CREB3, CREB3L3, CREB3L4, CREB3L2, CREB5) (phosphorylation)
- CREB1 group => BDNF; FOS; JUN
- RAF1 -> MAP2K1/MAP2K2 (phosphorylation)
- PIK3CB group -> AKT2/AKT1/AKT3 (indirect effect)
- PRKACA/PRKACB -> SOX9; ORAI1
- PRKACA/PRKACB -| BAD; RHOA; NFATC1; GLI3; RAF1 (phosphorylation)
- PRKACA/PRKACB -> PPP1R1B; the complex of EP300/CREBBP + CREB1 group; the complex of NFKB1/RELA + 118002835 [NFKBIA]/118002880 [NFKBIA]; PPARA; PLN; RYR2; GRIN1 group (GRIN1, GRIN2A, GRIN2B, GRIN2C, GRIN2D, GRIN3A, 118005208 [GRIN3B]); GRIA1 group (GRIA1, GRIA2, GRIA3, GRIA4); CFTR; FXYD1; SLC9A1; ATP2B3 group (ATP2B3, ATP2B2, ATP2B1, ATP2B4); CACNA1C group (CACNA1C, CACNA1D, CACNA1F, CACNA1S); PDE3A group (PDE3A, PDE3B, PDE4D, PDE4C, PDE4A, PDE4B, PDE10A, 118018999 [PDE4], 118001954 [PDE10]); LIPE; TNNI3 (phosphorylation)
- PPP1R1B -| PPP1CB/PPP1CA/PPP1CC
- PPP1CB/PPP1CA/PPP1CC -| CREB1 group
- GLI3 => GLI1; PTCH1; HHIP
- NFATC1 => F2R
- PPARA => ACOX1/ACOX3
- SOX9 => AMH
- RHOA -> ROCK1/ROCK2
- ROCK1/ROCK2 -| PPP1R12A (phosphorylation)
- PPP1R12A -| MYL9 (dephosphorylation)
- FXYD1 --- ATP1A1 group (ATP1A1, ATP1A3, ATP1A2, ATP1B2, ATP1B3, ATP1B4, ATP1B1, FXYD2, 118013977 [ATP1A], 118003004 [ATP1B])
- POPDC1/POPDC2/POPDC3 --- KCNK2
- Oleoylethanolamide -> ADRB1 group
- L-Adrenaline -> ADRB1 group; ADRB2 group (ADRB2, HTR1B, HTR1E, HTR1A, HTR1F, HTR1D, CHRM1, CHRM2, DRD2, GABBR2, GABBR1, ADORA1, EDNRA, NPY1R, SSTR1, SSTR2, SSTR5, HCAR1, HCAR2, FFAR2, SUCNR1, PTGER3, OXTR, GHSR, 118006623 [ADRB2], 118022848 [FFAR2])
- ADRB2 group -> GNAI3/GNAI2/GNAI1
- GNAI3/GNAI2/GNAI1 -| ADCY1 group
- VIP -> ADRB1 group
- GCG -> ADRB1 group
- GPHA2/GPHB5 -> ADRB1 group
- L-Noradrenaline -> ADRB1 group; ADRB2 group
- CGA/TSHB -> ADRB1 group
- GIP -> ADRB1 group
- NPPA -> ADRB1 group
- CRH -> ADRB1 group
- CGA/118015554 [FSHB] -> ADRB1 group
- ADCYAP1 -> ADRB1 group
- POMC -> ADRB1 group
- CGA/117997963 [LHB] -> ADRB1 group
- Serotonin -> ADRB1 group; ADRB2 group
- HCO3- -> ADCY10/118001457 [ADCY10]
- ADCY10/118001457 [ADCY10] -> 3',5'-Cyclic AMP
- Calcium cation -> ADCY10/118001457 [ADCY10]
- Dopamine -> ADRB1 group; ADRB2 group
- 3-Hydroxyoctanoate -> ADRB2 group
- 4-Aminobutanoate -> ADRB2 group
- EDN1/EDN2/EDN3 -> ADRB2 group
- (S)-Lactate -> ADRB2 group
- SST -> ADRB2 group
- Adenosine -> ADRB1 group; ADRB2 group
- Acetylcholine -> ADRB2 group
- (R)-3-Hydroxybutanoate -> ADRB2 group
- Succinate -> ADRB2 group
- Prostaglandin E2 -> ADRB1 group; ADRB2 group
- NPY -> ADRB2 group
- GHRL -> ADRB2 group
- OXT -> ADRB2 group
- Calcium cation -> CALM2 group (CALM2, CALM1, CALML4, CALML6, CALM3, CALML3, 118016596 [CALM], 118012486 [CALM], 118020691 [CALM], 118021903 [CALM])
- CALM2 group -> ADCY1 group
- CAMK2B group (CAMK2B, CAMK2D, CAMK2G, CAMK4, 118006598 [CAMK2], 118006728 [CAMK2]) -| ADCY1 group
- CAMK2B group -| PDE3A group (phosphorylation)
- NFKB1/RELA => AMH

Genes:
- VIP (118001522): VIP peptides [K05264]
- CRH (118014717): corticoliberin [K05256]
- CGA (118000682): glycoprotein hormones alpha chain [K08522]
- 117997963: lutropin subunit beta [K08521]
- GPHA2 (118016019): glycoprotein hormone alpha-2 isoform X1 [K25483]
- GPHB5 (118002364): glycoprotein hormone beta-5 [K25484]
- TSHB (118000530): thyrotropin subunit beta [K05251]
- POMC (118007404): pro-opiomelanocortin [K05228]
- GCG (118011814): glucagon isoform X1 [K05259]
- GIP (118025138): gastric inhibitory polypeptide [K05258]
- 118015554: follitropin subunit beta [K05250]
- NPPA (118020338): natriuretic peptides A [K12334]
- ADCYAP1 (118004551): pituitary adenylate cyclase-activating polypeptide [K05262]
- ADRB1 (118026567): beta-1 adrenergic receptor [K04141]
- 118006623: adrenergic receptor beta-2 [K04142]
- ADRB2 (118006789): beta-2 adrenergic receptor [K04142]
- DRD1 (118015751): D(1A) dopamine receptor [K04144]
- DRD5 (118010291): D(1B) dopamine receptor [K05840]
- ADORA2A (117999859): adenosine receptor A2a [K04266]
- 118006646: 5-hydroxytryptamine receptor 4 [K04160]
- HTR4 (118006771): 5-hydroxytryptamine receptor 4 [K04160]
- HTR6 (118020319): 5-hydroxytryptamine receptor 6 [K04162]
- PTGER2 (118002170): prostaglandin E2 receptor EP2 subtype [K04259]
- ADCYAP1R1 (118020938): pituitary adenylate cyclase-activating polypeptide type I receptor isoform X1 [K04587]
- VIPR2 (118026748): vasoactive intestinal polypeptide receptor 2 isoform X1 [K04590]
- 118027169: corticotropin releasing hormone receptor 1 [K04578]
- CRHR2 (118020932): corticotropin-releasing factor receptor 2 isoform X1 [K04579]
- LHCGR (118007465): lutropin-choriogonadotropic hormone receptor [K04248]
- TSHR (118002568): thyrotropin receptor isoform X1 [K04249]
- MC2R (118016419): adrenocorticotropic hormone receptor [K04200]
- GLP1R (118001213): glucagon-like peptide 1 receptor [K04581]
- GIPR (117998158): gastric inhibitory polypeptide receptor [K04580]
- GPR119 (118011557): glucose-dependent insulinotropic receptor [K08424]
- FSHR (118008145): follicle-stimulating hormone receptor [K04247]
- NPR1 (118013821): atrial natriuretic peptide receptor 1 isoform X1 [K12323; EC 4.6.1.2]
- 118023087: guanine nucleotide-binding protein G(s) subunit alpha [K04632]
- 118024008: guanine nucleotide-binding protein G(s) subunit alpha [K04632]
- 118024010: guanine nucleotide-binding protein G(s) subunit alpha [K04632]
- EDN1 (117997416): endothelin-1 isoform X1 [K16366]
- EDN2 (118019612): endothelin-2 [K16367]
- EDN3 (118024108): endothelin-3 [K05227]
- SST (118000435): somatostatin [K05237]
- NPY (118021355): pro-neuropeptide Y [K05232]
- GHRL (118005375): appetite-regulating hormone [K05254]
- OXT (118011102): oxytocin-neurophysin 1 [K05243]
- HTR1B (118000717): 5-hydroxytryptamine receptor 1B [K04153]
- HTR1E (118001269): 5-hydroxytryptamine receptor 1E [K04153]
- HTR1A (118016831): 5-hydroxytryptamine receptor 1A [K04153]
- HTR1F (118017343): 5-hydroxytryptamine receptor 1F [K04153]
- HTR1D (118020304): 5-hydroxytryptamine receptor 1D [K04153]
- CHRM1 (118015629): muscarinic acetylcholine receptor M1 [K04129]
- CHRM2 (118021391): muscarinic acetylcholine receptor M2 [K04130]
- DRD2 (118013064): D(2) dopamine receptor isoform X1 [K04145]
- GABBR2 (118017906): gamma-aminobutyric acid type B receptor subunit 2 [K04615]
- GABBR1 (117999714): gamma-aminobutyric acid type B receptor subunit 1 isoform X1 [K04615]
- ADORA1 (118014180): adenosine receptor A1 isoform X1 [K04265]
- EDNRA (118022264): endothelin-1 receptor [K04197]
- NPY1R (118022191): neuropeptide Y receptor type 1 isoform X1 [K04204]
- SSTR1 (118002318): somatostatin receptor type 1 [K04217]
- SSTR2 (118024319): somatostatin receptor type 2 [K04218]
- SSTR5 (118021918): somatostatin receptor type 5 [K04221]
- HCAR1 (118018415): hydroxycarboxylic acid receptor 1 [K08401]
- HCAR2 (118018418): hydroxycarboxylic acid receptor 2 [K08402]
- FFAR2 (118022847): free fatty acid receptor 2 [K04328]
- 118022848: free fatty acid receptor 2-like [K04328]
- SUCNR1 (118005295): succinate receptor 1 [K10042]
- PTGER3 (118019274): LOW QUALITY PROTEIN: prostaglandin E2 receptor EP3 subtype [K04260]
- OXTR (118004880): oxytocin receptor [K04229]
- GHSR (118000292): growth hormone secretagogue receptor type 1 [K04284]
- GNAI3 (118019030): guanine nucleotide-binding protein G(i) subunit alpha [K04630]
- GNAI2 (118005775): guanine nucleotide-binding protein G(i) subunit alpha-2 [K04630]
- GNAI1 (118020679): guanine nucleotide-binding protein G(i) subunit alpha-1 [K04630]
- ADCY1 (118024512): adenylate cyclase type 1 [K08041; EC 4.6.1.1]
- ADCY2 (118006264): adenylate cyclase type 2 [K08042; EC 4.6.1.1]
- ADCY3 (118007652): adenylate cyclase type 3 isoform X1 [K08043; EC 4.6.1.1]
- ADCY4 (118003693): adenylate cyclase type 4 isoform X1 [K08044; EC 4.6.1.1]
- ADCY5 (118007016): adenylate cyclase type 5 [K08045; EC 4.6.1.1]
- ADCY6 (118008901): adenylate cyclase type 6 isoform X1 [K08046; EC 4.6.1.1]
- ADCY7 (118023800): adenylate cyclase type 7 isoform X1 [K08047; EC 4.6.1.1]
- ADCY8 (118015219): adenylate cyclase type 8 [K08048; EC 4.6.1.1]
- ADCY9 (118021775): adenylate cyclase type 9 isoform X1 [K08049; EC 4.6.1.1]
- 118001457: adenylate cyclase type 10-like isoform X1 [K11265; EC 4.6.1.1]
- ADCY10 (118014524): adenylate cyclase type 10 [K11265; EC 4.6.1.1]
- CNGA1 (118010889): cGMP-gated cation channel alpha-1 [K04948]
- CNGA2 (118015102): cyclic nucleotide-gated olfactory channel [K04949]
- CNGA3 (118008222): cyclic nucleotide-gated cation channel alpha-3 [K04950]
- CNGA4 (118003875): cyclic nucleotide-gated cation channel alpha-4 [K04951]
- CNGB1 (118023735): cyclic nucleotide-gated cation channel beta-1 [K04952]
- CNGB3 (118014990): cyclic nucleotide-gated cation channel beta-3 [K04953]
- CALM2 (118008161): calmodulin-2 [K02183]
- 118016596: calmodulin-1-like [K02183]
- CALM1 (118002566): calmodulin-1 [K02183]
- CALML4 (118003137): LOW QUALITY PROTEIN: calmodulin-like protein 4 [K02183]
- 118012486: calmodulin-like [K02183]
- CALML6 (118019658): calmodulin-like protein 6 [K02183]
- CALM3 (117998176): calmodulin-3 [K02183]
- 118020691: calmodulin-1-like [K02183]
- CALML3 (118021620): calmodulin-like protein 3 [K02183]
- 118021903: calmodulin-like [K02183]
- CAMK2B (118024497): calcium/calmodulin-dependent protein kinase type II subunit beta [K04515; EC 2.7.11.17]
- CAMK2D (118027107): calcium/calmodulin-dependent protein kinase type II subunit delta isoform X1 [K04515; EC 2.7.11.17]
- 118006598: calcium/calmodulin-dependent protein kinase type II subunit alpha [K04515; EC 2.7.11.17]
- 118006728: calcium/calmodulin-dependent protein kinase type II subunit alpha [K04515; EC 2.7.11.17]
- CAMK2G (118021697): calcium/calmodulin-dependent protein kinase type II subunit gamma isoform X1 [K04515; EC 2.7.11.17]
- CAMK4 (118017609): calcium/calmodulin-dependent protein kinase type IV [K05869; EC 2.7.11.17]
- POPDC1 (118001532): blood vessel epicardial substance [K21108]
- POPDC2 (118007063): popeye domain-containing protein 2 isoform X1 [K26206]
- POPDC3 (118001533): popeye domain-containing protein 3 [K26207]
- KCNK2 (118014336): potassium channel subfamily K member 2 isoform X1 [K04913]
- HCN2 (118005864): potassium/sodium hyperpolarization-activated cyclic nucleotide-gated channel 2 [K04955]
- HCN4 (118003022): potassium/sodium hyperpolarization-activated cyclic nucleotide-gated channel 4 [K04957]
- ABCC4 (118009294): multidrug resistance-associated protein 4 [K05673]
- RAPGEF3 (118008918): rap guanine nucleotide exchange factor 3 isoform X1 [K08014]
- RAPGEF4 (118012324): rap guanine nucleotide exchange factor 4 isoform X1 [K04351]
- RRAS (117998347): ras-related protein R-Ras [K07829]
- RRAS2 (118003961): ras-related protein R-Ras2 isoform X1 [K07830]
- PLD2 (117999965): phospholipase D2 [K01115; EC 3.1.4.4]
- PLD1 (118006301): phospholipase D1 isoform X1 [K01115; EC 3.1.4.4]
- PLCE1 (118023942): 1-phosphatidylinositol 4,5-bisphosphate phosphodiesterase epsilon-1 [K05860; EC 3.1.4.11]
- MAPK8 (118022776): mitogen-activated protein kinase 8 isoform X1 [K04440; EC 2.7.11.24]
- 118010368: mitogen-activated protein kinase 10 isoform X1 [K04440; EC 2.7.11.24]
- MAPK9 (118026506): mitogen-activated protein kinase 9 isoform X1 [K04440; EC 2.7.11.24]
- 118010439: Ras-related protein Rap-1A [K04353]
- RAP1A (118019003): ras-related protein Rap-1A [K04353]
- RAP1B (118008596): ras-related protein Rap-1b [K07836]
- TIAM1 (118018814): LOW QUALITY PROTEIN: T-lymphoma invasion and metastasis-inducing protein 1 [K05731]
- VAV2 (118017539): guanine nucleotide exchange factor VAV2 isoform X1 [K05730]
- VAV1 (118004859): proto-oncogene vav isoform X1 [K05730]
- VAV3 (118019063): guanine nucleotide exchange factor VAV3 [K05730]
- 118018155: LOW QUALITY PROTEIN: ras-related C3 botulinum toxin substrate 1-like [K04392]
- RAC1 (117999338): ras-related C3 botulinum toxin substrate 1 isoform X1 [K04392]
- RAC2 (117998715): ras-related C3 botulinum toxin substrate 2 isoform X1 [K07860]
- RAC3 (118024428): ras-related C3 botulinum toxin substrate 3 isoform X1 [K07861]
- PAK1 (118004217): serine/threonine-protein kinase PAK 1 [K04409; EC 2.7.11.1]
- ARAP3 (118016745): arf-GAP with Rho-GAP domain, ANK repeat and PH domain-containing protein 3 isoform X1 [K12490]
- RHOA (118005670): transforming protein RhoA [K04513]
- 118001767: afadin [K05702]
- 118001899: afadin [K05702]
- PIK3CB (118004424): phosphatidylinositol 4,5-bisphosphate 3-kinase catalytic subunit beta isoform [K00922; EC 2.7.1.153]
- PIK3CD (118020028): phosphatidylinositol 4,5-bisphosphate 3-kinase catalytic subunit delta isoform isoform X1 [K00922; EC 2.7.1.153]
- PIK3CA (118006556): phosphatidylinositol 4,5-bisphosphate 3-kinase catalytic subunit alpha isoform [K00922; EC 2.7.1.153]
- PIK3R1 (118016863): phosphatidylinositol 3-kinase regulatory subunit alpha isoform X1 [K02649]
- PIK3R3 (118019468): phosphatidylinositol 3-kinase regulatory subunit gamma [K02649]
- PIK3R2 (118006042): phosphatidylinositol 3-kinase regulatory subunit beta [K02649]
- AKT2 (118022658): RAC-beta serine/threonine-protein kinase isoform X1 [K04456; EC 2.7.11.1]
- AKT1 (118002024): RAC-alpha serine/threonine-protein kinase [K04456; EC 2.7.11.1]
- AKT3 (118014553): RAC-gamma serine/threonine-protein kinase isoform X1 [K04456; EC 2.7.11.1]
- BRAF (118021159): serine/threonine-protein kinase B-raf isoform X1 [K04365; EC 2.7.11.1]
- RAF1 (118005431): RAF proto-oncogene serine/threonine-protein kinase isoform X1 [K04366; EC 2.7.11.1]
- MAP2K1 (118003336): dual specificity mitogen-activated protein kinase kinase 1 isoform X1 [K04368; EC 2.7.12.2]
- MAP2K2 (118004882): dual specificity mitogen-activated protein kinase kinase 2 [K04369; EC 2.7.12.2]
- MAPK3 (117999637): mitogen-activated protein kinase 3 isoform X1 [K04371; EC 2.7.11.24]
- MAPK1 (117999826): mitogen-activated protein kinase 1 isoform X1 [K04371; EC 2.7.11.24]
- PRKACA (118005070): cAMP-dependent protein kinase catalytic subunit alpha [K04345; EC 2.7.11.11]
- PRKACB (118019227): cAMP-dependent protein kinase catalytic subunit beta isoform X1 [K04345; EC 2.7.11.11]
- PPP1R1B (118025064): protein phosphatase 1 regulatory subunit 1B isoform X1 [K15494]
- PPP1CB (118007723): serine/threonine-protein phosphatase PP1-beta catalytic subunit [K06269; EC 3.1.3.16]
- PPP1CA (118016125): serine/threonine-protein phosphatase PP1-alpha catalytic subunit [K06269; EC 3.1.3.16]
- PPP1CC (118018468): serine/threonine-protein phosphatase PP1-gamma catalytic subunit [K06269; EC 3.1.3.16]
- CREB1 (118012101): cyclic AMP-responsive element-binding protein 1 isoform X1 [K05870]
- CREB3L1 (118015807): cyclic AMP-responsive element-binding protein 3-like protein 1 [K09048]
- CREB3 (118017967): cyclic AMP-responsive element-binding protein 3 isoform X1 [K09048]
- CREB3L3 (118005189): cyclic AMP-responsive element-binding protein 3-like protein 3 [K09048]
- CREB3L4 (118013832): cyclic AMP-responsive element-binding protein 3-like protein 4 isoform X1 [K09048]
- CREB3L2 (118021134): cyclic AMP-responsive element-binding protein 3-like protein 2 [K09048]
- CREB5 (118021299): cyclic AMP-responsive element-binding protein 5 [K09047]
- EP300 (117998639): histone acetyltransferase p300 isoform X1 [K04498; EC 2.3.1.48]
- CREBBP (118021774): CREB-binding protein isoform X1 [K04498; EC 2.3.1.48]
- BDNF (118015716): brain-derived neurotrophic factor [K04355]
- FOS (118002212): proto-oncogene c-Fos [K04379]
- JUN (118019356): transcription factor AP-1 [K04448]
- GLI3 (118024548): transcriptional activator GLI3 isoform X1 [K06230]
- GLI1 (118008673): zinc finger protein GLI1 [K16797]
- PTCH1 (118023339): protein patched homolog 1 isoform X1 [K06225]
- HHIP (118022283): hedgehog-interacting protein isoform X1 [K06231]
- 118002835: NF-kappa-B inhibitor alpha [K04734]
- 118002880: NF-kappa-B inhibitor alpha [K04734]
- NFKB1 (118027047): nuclear factor NF-kappa-B p105 subunit isoform X1 [K02580]
- RELA (118016059): transcription factor p65 [K04735]
- SOX9 (118024322): transcription factor SOX-9 [K18435]
- AMH (118005687): muellerian-inhibiting factor isoform X1 [K04665]
- PPARA (117998558): peroxisome proliferator-activated receptor alpha isoform X1 [K07294]
- ACOX1 (118024250): peroxisomal acyl-coenzyme A oxidase 1 isoform X1 [K00232; EC 1.3.3.6]
- ACOX3 (118010755): peroxisomal acyl-coenzyme A oxidase 3 isoform X1 [K00232; EC 1.3.3.6]
- NFATC1 (118004651): nuclear factor of activated T-cells, cytoplasmic 1 isoform X1 [K04446]
- F2R (118016916): proteinase-activated receptor 1 isoform X1 [K03914]
- BAD (118016000): bcl2-associated agonist of cell death [K02158]
- LIPE (117998053): hormone-sensitive lipase isoform X1 [K07188; EC 3.1.1.79]
- ROCK1 (118004574): rho-associated protein kinase 1 isoform X1 [K04514; EC 2.7.11.39]
- ROCK2 (118007595): rho-associated protein kinase 2 isoform X1 [K17388; EC 2.7.11.39]
- PPP1R12A (118008531): protein phosphatase 1 regulatory subunit 12A isoform X1 [K06270]
- MYL9 (118011444): myosin regulatory light polypeptide 9 [K12755]
- TNNI3 (117997899): troponin I, cardiac muscle [K12044]
- PLN (118000615): cardiac phospholamban [K05852]
- ATP2A3 (118025163): sarcoplasmic/endoplasmic reticulum calcium ATPase 3 isoform X1 [K05853; EC 7.2.2.10]
- ATP2A2 (118018451): sarcoplasmic/endoplasmic reticulum calcium ATPase 2 isoform X1 [K05853; EC 7.2.2.10]
- ATP2A1 (117999657): sarcoplasmic/endoplasmic reticulum calcium ATPase 1 isoform X1 [K05853; EC 7.2.2.10]
- RYR2 (118012943): ryanodine receptor 2 [K04962]
- GRIN1 (118018172): glutamate receptor ionotropic, NMDA 1 isoform X1 [K05208]
- GRIN2A (118021822): glutamate receptor ionotropic, NMDA 2A [K05209]
- GRIN2B (118025638): glutamate receptor ionotropic, NMDA 2B [K05210]
- GRIN2C (118024295): glutamate receptor ionotropic, NMDA 2C [K05211]
- GRIN2D (117997961): glutamate receptor ionotropic, NMDA 2D [K05212]
- GRIN3A (118017873): glutamate receptor ionotropic, NMDA 3A [K05213]
- 118005208: glutamate receptor ionotropic, NMDA 3B [K05214]
- GRIA1 (118015797): glutamate receptor 1 isoform X1 [K05197]
- GRIA2 (118022427): glutamate receptor 2 isoform X1 [K05198]
- GRIA3 (118012530): glutamate receptor 3 [K05199]
- GRIA4 (118013168): glutamate receptor 4 isoform X1 [K05200]
- CFTR (118020550): cystic fibrosis transmembrane conductance regulator [K05031; EC 5.6.1.6]
- ATP1A1 (118000481): sodium/potassium-transporting ATPase subunit alpha-1 isoform X1 [K01539; EC 7.2.2.13]
- ATP1A3 (117997950): sodium/potassium-transporting ATPase subunit alpha-3 [K01539; EC 7.2.2.13]
- ATP1A2 (118013976): sodium/potassium-transporting ATPase subunit alpha-2 [K01539; EC 7.2.2.13]
- 118013977: sodium/potassium-transporting ATPase subunit alpha [K01539; EC 7.2.2.13]
- ATP1B2 (118000178): sodium/potassium-transporting ATPase subunit beta-2 isoform X1 [K01540]
- 118003004: LOW QUALITY PROTEIN: sodium/potassium-transporting ATPase subunit beta-3-like [K01540]
- ATP1B3 (118004626): sodium/potassium-transporting ATPase subunit beta-3 [K01540]
- ATP1B4 (118012453): protein ATP1B4 isoform X1 [K01540]
- ATP1B1 (118014510): sodium/potassium-transporting ATPase subunit beta-1 [K01540]
- FXYD2 (118013274): sodium/potassium-transporting ATPase subunit gamma isoform X1 [K01538]
- FXYD1 (118022865): phospholemman [K13360]
- SLC9A1 (118019822): sodium/hydrogen exchanger 1 [K05742]
- ORAI1 (118018437): calcium release-activated calcium channel protein 1 [K16056]
- ATP2B3 (118014964): plasma membrane calcium-transporting ATPase 3 [K05850; EC 7.2.2.10]
- ATP2B2 (118005092): plasma membrane calcium-transporting ATPase 2 [K05850; EC 7.2.2.10]
- ATP2B1 (117998905): plasma membrane calcium-transporting ATPase 1 isoform X1 [K05850; EC 7.2.2.10]
- ATP2B4 (118014170): plasma membrane calcium-transporting ATPase 4 isoform X1 [K05850; EC 7.2.2.10]
- CACNA1C (118025809): voltage-dependent L-type calcium channel subunit alpha-1C isoform X1 [K04850]
- CACNA1D (118006050): voltage-dependent L-type calcium channel subunit alpha-1D isoform X1 [K04851]
- CACNA1F (118008972): voltage-dependent L-type calcium channel subunit alpha-1F isoform X1 [K04853]
- CACNA1S (118014221): voltage-dependent L-type calcium channel subunit alpha-1S isoform X1 [K04857]
- PDE3A (118025603): cGMP-inhibited 3',5'-cyclic phosphodiesterase A [K19021; EC 3.1.4.17]
- PDE3B (118004181): cGMP-inhibited 3',5'-cyclic phosphodiesterase B isoform X1 [K13296; EC 3.1.4.17]
- PDE4D (118016811): cAMP-specific 3',5'-cyclic phosphodiesterase 4D isoform X1 [K13293; EC 3.1.4.53]
- 118018999: LOW QUALITY PROTEIN: cAMP-specific 3',5'-cyclic phosphodiesterase 4A-like [K13293; EC 3.1.4.53]
- PDE4C (118004932): cAMP-specific 3',5'-cyclic phosphodiesterase 4C isoform X1 [K13293; EC 3.1.4.53]
- PDE4A (118005111): cAMP-specific 3',5'-cyclic phosphodiesterase 4A isoform X1 [K13293; EC 3.1.4.53]
- PDE4B (118019303): cAMP-specific 3',5'-cyclic phosphodiesterase 4B isoform X1 [K13293; EC 3.1.4.53]
- PDE10A (118001831): cAMP and cAMP-inhibited cGMP 3',5'-cyclic phosphodiesterase 10A isoform X1 [K18438; EC 3.1.4.17, 3.1.4.35]
- 118001954: cAMP and cAMP-inhibited cGMP 3',5'-cyclic phosphodiesterase 10A isoform X1 [K18438; EC 3.1.4.17, 3.1.4.35]

Compounds on the reference map, across all species:
AMP; Succinate; Calcium cation; H+; Diacylglycerol; (S)-Lactate; Adenosine; Potassium cation; HCO3-; 4-Aminobutanoate; Phosphatidate; L-Noradrenaline; 3',5'-Cyclic AMP; Prostaglandin E2; Cl-; Serotonin; L-Adrenaline; (R)-3-Hydroxybutanoate; D-myo-Inositol 1,4,5-trisphosphate; Prostaglandin I2; Sodium cation; Acetylcholine; Dopamine; Oleoylethanolamide; 3-Hydroxyoctanoate

Name of this pathway: cAMP signaling pathway - Mirounga leonina (Southern elephant seal)
KEGG pathway mlx04024
Class: Environmental Information Processing > Signal transduction

cAMP is one of the most common and universal second messengers, and its formation is promoted by adenylyl cyclase (AC) activation after ligation of G protein-coupled receptors (GPCRs) by ligands including hormones, neurotransmitters, and other signaling molecules. cAMP regulates pivotal physiologic processes including metabolism, secretion, calcium homeostasis, muscle contraction, cell fate, and gene transcription. cAMP acts directly on three main targets: protein kinase A (PKA), the exchange protein activated by cAMP (Epac), and cyclic nucleotide-gated ion channels (CNGCs). PKA modulates, via phosphorylation, a number of cellular substrates, including transcription factors, ion channels, transporters, exchangers, intracellular Ca2+ -handling proteins, and the contractile machinery. Epac proteins function as guanine nucleotide exchange factors (GEFs) for both Rap1 and Rap2. Various effector proteins, including adaptor proteins implicated in modulation of the actin cytoskeleton, regulators of G proteins of the Rho family, and phospholipases, relay signaling downstream from Rap.

Related pathways:
- Fatty acid degradation; Rap1 signaling pathway; Calcium signaling pathway; PI3K-Akt signaling pathway; Apoptosis; Cardiac muscle contraction; Hedgehog signaling pathway; Long-term potentiation; Olfactory transduction; Pancreatic secretion; Bile secretion
